Protein homeostasis > ubiquitin-proteasome system > ubiquitin-fold protein conjugation > HUB conjugation > ubiquitin-fold protein (HUB)
Ceratophyllum demersum, MapMan bin assignment (PLAZA 5.0)

Identifier: 19.2.2.4.1
Parent bin: Protein homeostasis > ubiquitin-proteasome system > ubiquitin-fold protein conjugation > HUB conjugation

Genes assigned to this bin (1):
- CDE06G0371
